MapMan bin: Vesicle trafficking > endocytic trafficking > ESCRT-mediated sorting > ESCRT-I complex > component VPS23
Species: Tarenaya hassleriana
Database: MapMan bin assignment (PLAZA 5.0)
Identifier: 22.4.1.1.1
Parent bin: Vesicle trafficking > endocytic trafficking > ESCRT-mediated sorting > ESCRT-I complex

Genes assigned to this bin (2):
- THA.LOC104826744
- THA.LOC104809910
